MapMan bin: Cell cycle organisation > cytokinesis > phragmoplast disassembly > Katanin ATP-dependent microtubule severing complex > regulatory component
Species: Glycine max
Database: MapMan bin assignment (PLAZA 5.0)
Identifier: 13.4.4.2.2
Parent bin: Cell cycle organisation > cytokinesis > phragmoplast disassembly > Katanin ATP-dependent microtubule severing complex

Genes assigned to this bin (6):
LOC100788097, LOC100784946, LOC100779263, LOC100776214, LOC100793611, LOC100803487
